Organism: Rhodovulum bhavnagarense. Proteins placed by automatic annotation (unreviewed entries).

Sub-pathway: L-homocysteine from S-adenosyl-L-homocysteine
Step 1 of 1: adenosylhomocysteinase (EC 3.13.2.1). Genes: ahcY (EV663_106103, A0A4V2SW71)
  S-adenosyl-L-homocysteine + H2O = L-homocysteine + adenosine [RHEA:21708]

Pathway: L-homocysteine biosynthesis (amino-acid biosynthesis) in Rhodovulum bhavnagarense.
